Organism: Nocardioides piscis. Proteins placed by automatic annotation (unreviewed entries).

Sub-pathway: 2,5-dioxopentanoate from D-glucarate
Step 2 of 2: 5-dehydro-4-deoxyglucarate dehydratase (EC 4.2.1.41). Genes: kdgD (G7071_04450, A0A6G7YDI7)
  5-dehydro-4-deoxy-D-glucarate + H(+) = 2,5-dioxopentanoate + CO2 + H2O [RHEA:24608]

Pathway: D-glucarate degradation (carbohydrate acid metabolism) in Nocardioides piscis.
